# Glycolysis / Gluconeogenesis - Sodalis praecaptivus
KEGG pathway sod00010
Organism: Sodalis praecaptivus (Prokaryotes > Bacteria > Enterobacteria > Sodalis)
Projected from a reference pathway through KEGG orthologs, so not all of it need apply to this organism.
Class: Metabolism > Carbohydrate metabolism

Glycolysis is the process of converting glucose into pyruvate and generating small amounts of ATP (energy) and NADH (reducing power). It is a central pathway that produces important precursor metabolites: six-carbon compounds of glucose-6P and fructose-6P and three-carbon compounds of glycerone-P, glyceraldehyde-3P, glycerate-3P, phosphoenolpyruvate, and pyruvate. Acetyl-CoA, another important precursor metabolite, is produced by oxidative decarboxylation of pyruvate. When the enzyme genes of this pathway are examined in completely sequenced genomes, the reaction steps of three-carbon compounds from glycerone-P to pyruvate form a conserved core module, which is found in almost all organisms and which sometimes contains operon structures in bacterial genomes. Gluconeogenesis is a synthesis pathway of glucose from noncarbohydrate precursors. It is essentially a reversal of glycolysis with minor variations of alternative paths.

Glycolysis (Embden-Meyerhof pathway), glucose => pyruvate (module M00001, complete in this genome)
1. alpha-D-Glucose => alpha-D-Glucose 6-phosphate. ATP + alpha-D-Glucose <=> ADP + alpha-D-Glucose 6-phosphate (R01786, EC 2.7.1.2). Catalysed by glucokinase: Sant_1270.
2. alpha-D-Glucose 6-phosphate <=> D-Fructose 6-phosphate (R13199, EC 5.3.1.9). Catalysed by glucose-6-phosphate isomerase: pgi (Sant_3883).
3. D-Fructose 6-phosphate => D-Fructose 1,6-bisphosphate. ATP + D-Fructose 6-phosphate <=> ADP + D-Fructose 1,6-bisphosphate (R00756, EC 2.7.1.11). Catalysed by 6-phosphofructokinase 1: pfkA (Sant_3982), Sant_P0162.
4. D-Fructose 1,6-bisphosphate <=> Glycerone phosphate + D-Glyceraldehyde 3-phosphate (R01068, EC 4.1.2.13). Catalysed by fructose-bisphosphate aldolase, class II: Sant_0053, Sant_2354, Sant_0319, Sant_0320, fbaA (Sant_0765); fructose-bisphosphate aldolase, class I: Sant_0681.
5. Glycerone phosphate <=> D-Glyceraldehyde 3-phosphate. D-Glyceraldehyde 3-phosphate <=> Glycerone phosphate (R01015, EC 5.3.1.1). Catalysed by triosephosphate isomerase (TIM): tpiA (Sant_3980).
6. D-Glyceraldehyde 3-phosphate <=> 3-Phospho-D-glyceroyl phosphate. D-Glyceraldehyde 3-phosphate + Orthophosphate + NAD+ <=> 3-Phospho-D-glyceroyl phosphate + NADH + H+ (R01061, EC 1.2.1.12). Catalysed by glyceraldehyde 3-phosphate dehydrogenase (phosphorylating): gapA (Sant_1815).
7. 3-Phospho-D-glyceroyl phosphate <=> 3-Phospho-D-glycerate. ATP + 3-Phospho-D-glycerate <=> ADP + 3-Phospho-D-glyceroyl phosphate (R01512, EC 2.7.2.3). Catalysed by phosphoglycerate kinase: pgk (Sant_0764).
8. 3-Phospho-D-glycerate <=> 2-Phospho-D-glycerate. 2-Phospho-D-glycerate <=> 3-Phospho-D-glycerate (R01518, EC 5.4.2.11). Catalysed by 2,3-bisphosphoglycerate-dependent phosphoglycerate mutase: gpmA (Sant_2749), Sant_2712; 2,3-bisphosphoglycerate-dependent phosphoglycerate mutase: gpmB (Sant_3415).
9. 2-Phospho-D-glycerate <=> Phosphoenolpyruvate. 2-Phospho-D-glycerate <=> Phosphoenolpyruvate + H2O (R00658, EC 4.2.1.11). Catalysed by enolase 1/2/3: eno (Sant_3261), Sant_P0239.
10. Phosphoenolpyruvate => Pyruvate. ATP + Pyruvate <=> ADP + Phosphoenolpyruvate (R00200, EC 2.7.1.40). Catalysed by pyruvate kinase: pykA (Sant_1696), Sant_1956, pykF (Sant_2049).

Gluconeogenesis, oxaloacetate => fructose-6P (module M00003, complete in this genome)
1. Oxaloacetate => Phosphoenolpyruvate. ATP + Oxaloacetate <=> ADP + Phosphoenolpyruvate + CO2 (R00341, EC 4.1.1.49). Catalysed by phosphoenolpyruvate carboxykinase (ATP): pckA (Sant_0372), Sant_P0177.
2. Phosphoenolpyruvate <=> 2-Phospho-D-glycerate. Reaction R00658 (eno, Sant_P0239), as in step 9 of module M00001.
3. 2-Phospho-D-glycerate <=> 3-Phospho-D-glycerate. Reaction R01518 (gpmA, Sant_2712, gpmB), as in step 8 of module M00001.
4. 3-Phospho-D-glycerate <=> 3-Phospho-D-glyceroyl phosphate. Reaction R01512 (pgk), as in step 7 of module M00001.
5. 3-Phospho-D-glyceroyl phosphate <=> D-Glyceraldehyde 3-phosphate. Reaction R01061 (gapA), as in step 6 of module M00001.
6. D-Glyceraldehyde 3-phosphate <=> Glycerone phosphate. Reaction R01015 (tpiA), as in step 5 of module M00001.
7. Glycerone phosphate + D-Glyceraldehyde 3-phosphate <=> D-Fructose 1,6-bisphosphate. Reaction R01068 (Sant_0053, Sant_2354, Sant_0319, Sant_0320, fbaA, Sant_0681), as in step 4 of module M00001.
8. D-Fructose 1,6-bisphosphate => D-Fructose 6-phosphate. D-Fructose 1,6-bisphosphate + H2O <=> D-Fructose 6-phosphate + Orthophosphate (R00762, EC 3.1.3.11). Catalysed by fructose-1,6-bisphosphatase II: glpX (Sant_3976); fructose-1,6-bisphosphatase I: fbp (Sant_3479).

Pyruvate oxidation, pyruvate => acetyl-CoA (module M00307, complete in this genome)
1. Pyruvate + Thiamin diphosphate => 2-(alpha-Hydroxyethyl)thiamine diphosphate. Pyruvate + Thiamin diphosphate <=> 2-(alpha-Hydroxyethyl)thiamine diphosphate + CO2 (R00014, EC 1.2.4.1). Catalysed by pyruvate dehydrogenase E1 component: aceE (Sant_3328).
2. 2-(alpha-Hydroxyethyl)thiamine diphosphate + Enzyme N6-(lipoyl)lysine <=> [Dihydrolipoyllysine-residue acetyltransferase] S-acetyldihydrolipoyllysine + Thiamin diphosphate (R03270, EC 1.2.4.1). Catalysed by pyruvate dehydrogenase E1 component: aceE.
3. [Dihydrolipoyllysine-residue acetyltransferase] S-acetyldihydrolipoyllysine <=> Acetyl-CoA + Enzyme N6-(dihydrolipoyl)lysine. Acetyl-CoA + Enzyme N6-(dihydrolipoyl)lysine <=> CoA + [Dihydrolipoyllysine-residue acetyltransferase] S-acetyldihydrolipoyllysine (R02569, EC 2.3.1.12). Catalysed by pyruvate dehydrogenase E2 component (dihydrolipoyllysine-residue acetyltransferase): aceF (Sant_3327).
* Alternative to steps 1-3: Pyruvate => Acetyl-CoA. Pyruvate + CoA + NAD+ <=> Acetyl-CoA + CO2 + NADH + H+ (R00209, EC 1.2.1.104). Catalysed by pyruvate dehydrogenase E1 component: aceE; dihydrolipoyl dehydrogenase: lpdA (Sant_3326); pyruvate dehydrogenase E2 component (dihydrolipoyllysine-residue acetyltransferase): aceF. Alternatively: 2 Reduced ferredoxin + Acetyl-CoA + CO2 + 2 H+ <=> 2 Oxidized ferredoxin + Pyruvate + CoA (R01196, EC 1.2.7.1). Catalysed by pyruvate-ferredoxin/flavodoxin oxidoreductase: Sant_1910. Alternatively: Pyruvate + CoA + Oxidized flavodoxin <=> Acetyl-CoA + CO2 + Reduced flavodoxin (R10866, EC 1.2.8.1). Catalysed by pyruvate-ferredoxin/flavodoxin oxidoreductase: Sant_1910.
4. Enzyme N6-(dihydrolipoyl)lysine <=> Enzyme N6-(lipoyl)lysine. Enzyme N6-(dihydrolipoyl)lysine + NAD+ <=> Enzyme N6-(lipoyl)lysine + NADH + H+ (R07618, EC 1.8.1.4). Catalysed by dihydrolipoyl dehydrogenase: lpdA.

Further reactions
* alpha-D-Glucose <=> beta-D-Glucose (R01602, EC 5.1.3.3). Catalysed by aldose 1-epimerase: galM (Sant_2748).
* beta-D-Glucose => beta-D-Glucose 6-phosphate. ATP + beta-D-Glucose <=> ADP + beta-D-Glucose 6-phosphate (R01600, EC 2.7.1.2). Catalysed by glucokinase: Sant_1270.
* alpha-D-Glucose 6-phosphate <=> beta-D-Glucose 6-phosphate (R02739, EC 5.1.3.15, 5.3.1.9). Catalysed by glucose-6-phosphate 1-epimerase: yeaD (Sant_1814); glucose-6-phosphate isomerase: pgi.
* alpha-D-Glucose 6-phosphate <=> beta-D-Fructose 6-phosphate (R02740, EC 5.3.1.9). Catalysed by glucose-6-phosphate isomerase: pgi.
* Pyruvate <=> Phosphoenolpyruvate. ATP + Pyruvate + H2O <=> AMP + Phosphoenolpyruvate + Orthophosphate (R00199, EC 2.7.9.2). Catalysed by pyruvate, water dikinase: ppsA (Sant_2063).
* Acetate => Acetyl-CoA. ATP + Acetate + CoA <=> AMP + Diphosphate + Acetyl-CoA (R00235, EC 6.2.1.1). Catalysed by acetyl-CoA synthetase: acs (Sant_3845).
* Acetaldehyde <=> Acetate. Acetaldehyde + NAD+ + H2O <=> Acetate + NADH + H+ (R00710, EC 1.2.1.3). Catalysed by aldehyde dehydrogenase (NAD+): Sant_0684, Sant_P0356.
* Acetaldehyde <=> Acetate. Acetaldehyde + NADP+ + H2O <=> Acetate + NADPH + H+ (R00711, EC 1.2.1.-). Catalysed by aldehyde dehydrogenase: Sant_0106.
* (S)-Lactate <=> Pyruvate. (S)-Lactate + NAD+ <=> Pyruvate + NADH + H+ (R00703, EC 1.1.1.27). Catalysed by L-lactate dehydrogenase: Sant_1494.
* Ethanol <=> Acetaldehyde. Ethanol + NADP+ <=> Acetaldehyde + NADPH + H+ (R00746, EC 1.1.1.2). Catalysed by alcohol dehydrogenase (NADP+): Sant_0545.
* Ethanol <=> Acetaldehyde. Ethanol + NAD+ <=> Acetaldehyde + NADH + H+ (R00754, EC 1.1.1.1). Catalysed by S-(hydroxymethyl)glutathione dehydrogenase / alcohol dehydrogenase: Sant_1424; acetaldehyde dehydrogenase / alcohol dehydrogenase: adhE (Sant_1834); alcohol dehydrogenase, propanol-preferring: Sant_3765.
* D-Glucose 1-phosphate => alpha-D-Glucose. D-Glucose 1-phosphate + H2O <=> alpha-D-Glucose + Orthophosphate (R00947, EC 3.1.3.10). Catalysed by glucose-1-phosphatase: Sant_0533; glucose-1-phosphatase: yihX (Sant_4071).
* D-Glucose 1-phosphate <=> alpha-D-Glucose 6-phosphate (R00959, EC 5.4.2.2). Catalysed by phosphoglucomutase: pgm (Sant_2782).
* D-Glucose => alpha-D-Glucose 6-phosphate. Protein N(pi)-phospho-L-histidine + D-Glucose <=> Protein histidine + alpha-D-Glucose 6-phosphate (R02738, EC 2.7.1.199). Catalysed by sugar PTS system EIIA component: crr (Sant_1240); glucose PTS system EIICB or EIICBA component: ptsG (Sant_2470); maltose/glucose PTS system EIICB component: Sant_0932, malX (Sant_1882).
* Salicin => Salicin 6-phosphate. Protein N(pi)-phospho-L-histidine + Salicin <=> Protein histidine + Salicin 6-phosphate (R04394, EC 2.7.1.-). Catalysed by beta-glucoside (arbutin/salicin/cellobiose) PTS system EIICB component: ascF (Sant_P0089); sugar PTS system EIIA component: crr.
* Salicin 6-phosphate => beta-D-Glucose 6-phosphate. Salicin 6-phosphate + H2O <=> Salicyl alcohol + beta-D-Glucose 6-phosphate (R05134, EC 3.2.1.86). Catalysed by 6-phospho-beta-glucosidase: Sant_P0088.
* Arbutin => Arbutin 6-phosphate. Protein N(pi)-phospho-L-histidine + Arbutin <=> Protein histidine + Arbutin 6-phosphate (R05132, EC 2.7.1.-). Catalysed by beta-glucoside (arbutin/salicin/cellobiose) PTS system EIICB component: ascF; sugar PTS system EIIA component: crr.
* Arbutin 6-phosphate => beta-D-Glucose 6-phosphate. Arbutin 6-phosphate + H2O <=> Hydroquinone + beta-D-Glucose 6-phosphate (R05133, EC 3.2.1.86). Catalysed by 6-phospho-beta-glucosidase: Sant_P0088.

Compounds on the reference map, across all species
Pyruvate; Acetyl-CoA; D-Glucose; Acetate; Oxaloacetate; Thiamin diphosphate; Phosphoenolpyruvate; Acetaldehyde; D-Fructose 6-phosphate; D-Glucose 1-phosphate; Glycerone phosphate; D-Glyceraldehyde 3-phosphate; (S)-Lactate; 3-Phospho-D-glycerate; beta-D-Glucose; 3-Phospho-D-glyceroyl phosphate; alpha-D-Glucose; D-Fructose 1,6-bisphosphate; Ethanol; 2-Phospho-D-glycerate; alpha-D-Glucose 6-phosphate; 2,3-Bisphospho-D-glycerate; beta-D-Glucose 6-phosphate; Salicin; 2-(alpha-Hydroxyethyl)thiamine diphosphate; Arbutin; Arbutin 6-phosphate; Salicin 6-phosphate; Enzyme N6-(lipoyl)lysine; Enzyme N6-(dihydrolipoyl)lysine; [Dihydrolipoyllysine-residue acetyltransferase] S-acetyldihydrolipoyllysine

Modules complete in this genome
* Glycolysis, core module involving three-carbon compounds (M00002)
* Gluconeogenesis, oxaloacetate => fructose-6P (M00003)
* Glycolysis (Embden-Meyerhof pathway), glucose => pyruvate (M00001)
* Pyruvate oxidation, pyruvate => acetyl-CoA (M00307)

Related pathways
* Citrate cycle (TCA cycle); Pentose phosphate pathway; Starch and sucrose metabolism; Pyruvate metabolism; Propanoate metabolism; Carbon fixation by Calvin cycle
